# Glyoxylate and dicarboxylate metabolism - Spiribacter sp. 2438
KEGG pathway spiz00630
Organism: Spiribacter sp. 2438 (Prokaryotes > Bacteria > other Gammaproteobacteria > Spiribacter)
Derived from the reference map by orthology, which does not show that the pathway is active here.
Class: Metabolism > Carbohydrate metabolism

## Glyoxylate cycle (module M00012, complete in this genome)
Step 1: Acetyl-CoA + Oxaloacetate <=> Citrate. Citrate + CoA <=> Acetyl-CoA + H2O + Oxaloacetate (R00351, EC 2.3.3.1, 2.3.3.5). Catalysed by citrate synthase: GJ672_01430; 2-methylcitrate synthase: prpC (GJ672_00455).
Step 2: Citrate <=> cis-Aconitate. Citrate <=> cis-Aconitate + H2O (R01325, EC 4.2.1.3). Catalysed by aconitate hydratase A / 2-methylisocitrate dehydratase: acnA (GJ672_06710).
Step 3: cis-Aconitate <=> Isocitrate. Isocitrate <=> cis-Aconitate + H2O (R01900, EC 4.2.1.3). Catalysed by aconitate hydratase A / 2-methylisocitrate dehydratase: acnA.
Step 4: Isocitrate => Glyoxylate. Isocitrate <=> Succinate + Glyoxylate (R00479, EC 4.1.3.1). Catalysed by isocitrate/methylisocitrate lyase: aceA (GJ672_00525).
Step 5: Acetyl-CoA + Glyoxylate <=> (S)-Malate. (S)-Malate + CoA <=> Acetyl-CoA + H2O + Glyoxylate (R00472, EC 2.3.3.9). Catalysed by malate synthase: GJ672_06715.
Step 6: (S)-Malate <=> Oxaloacetate. (S)-Malate + NAD+ <=> Oxaloacetate + NADH + H+ (R00342, EC 1.1.1.37). Catalysed by malate dehydrogenase: GJ672_08215.

## Further reactions
* Acetyl-CoA => Acetoacetyl-CoA. 2 Acetyl-CoA <=> CoA + Acetoacetyl-CoA (R00238, EC 2.3.1.9). Catalysed by acetyl-CoA C-acetyltransferase: GJ672_02100, GJ672_05690.
* Acetoacetyl-CoA => (R)-3-Hydroxybutanoyl-CoA. (R)-3-Hydroxybutanoyl-CoA + NADP+ <=> Acetoacetyl-CoA + NADPH + H+ (R01977, EC 1.1.1.36). Catalysed by acetoacetyl-CoA reductase: phbB (GJ672_02110), phbB (GJ672_04020).
* 2-Phosphoglycolate => Glycolate. 2-Phosphoglycolate + H2O <=> Glycolate + Orthophosphate (R01334, EC 3.1.3.18). Catalysed by phosphoglycolate phosphatase: GJ672_01750.
* Glycolate + Oxygen <=> Glyoxylate + Hydrogen peroxide (R00475, EC 1.1.3.15). Catalysed by glycolate dehydrogenase FAD-linked subunit: GJ672_06055; glycolate dehydrogenase FAD-binding subunit: glcE (GJ672_06060); glycolate dehydrogenase iron-sulfur subunit: glcF (GJ672_06065).
* Glycine => L-Serine. 5,10-Methylenetetrahydrofolate + Glycine + H2O <=> Tetrahydrofolate + L-Serine (R00945, EC 2.1.2.1). Catalysed by glycine hydroxymethyltransferase: GJ672_02320.
* Hydroxypyruvate => D-Glycerate. D-Glycerate + NAD+ <=> Hydroxypyruvate + NADH + H+ (R01388, EC 1.1.1.29). Catalysed by glycerate dehydrogenase: GJ672_04405.
* Glycine => Ammonia. Glycine + Tetrahydrofolate + NAD+ <=> 5,10-Methylenetetrahydrofolate + Ammonia + CO2 + NADH + H+ (R01221, EC 1.4.1.27). Catalysed by dihydrolipoyl dehydrogenase: lpdA (GJ672_00200), lpdA (GJ672_00450); glycine cleavage system H protein: gcvH (GJ672_09195).
* Formate <=> CO2. Formate + NAD+ <=> H+ + CO2 + NADH (R00519, EC 1.17.1.9). Catalysed by formate dehydrogenase major subunit: GJ672_00300, GJ672_05370; formate dehydrogenase iron-sulfur subunit: GJ672_00305; formate dehydrogenase subunit gamma: GJ672_00315; formate dehydrogenase beta subunit: GJ672_05360.
* Glycolate => Glyoxylate. Glycolate + Acceptor <=> Glyoxylate + Reduced acceptor (R00476, EC 1.1.99.14). Catalysed by glycolate dehydrogenase FAD-linked subunit: GJ672_06055; glycolate dehydrogenase FAD-binding subunit: glcE; glycolate dehydrogenase iron-sulfur subunit: glcF.
* Glycolate <=> Glyoxylate. Glycolate + NAD+ <=> Glyoxylate + NADH + H+ (R00717, EC 1.1.1.29). Catalysed by glycerate dehydrogenase: GJ672_04405.
* L-Glutamate => L-Glutamine. ATP + L-Glutamate + Ammonia <=> ADP + Orthophosphate + L-Glutamine (R00253, EC 6.3.1.2). Catalysed by glutamine synthetase: GJ672_00040.
* D-Glycerate => 2-Phospho-D-glycerate. D-Glycerate + ATP <=> 2-Phospho-D-glycerate + ADP (R08572, EC 2.7.1.165). Catalysed by glycerate 2-kinase: GJ672_07260.
* Acetate => Acetyl-CoA. ATP + Acetate + CoA <=> AMP + Diphosphate + Acetyl-CoA (R00235, EC 6.2.1.1). Catalysed by acetyl-CoA synthetase: acs (GJ672_03225).
* 4-Hydroxy-2-oxoglutarate <=> Pyruvate + Glyoxylate (R00470, EC 4.1.3.42). Catalysed by 2-dehydro-3-deoxyphosphogluconate aldolase / (4S)-4-hydroxy-2-oxoglutarate aldolase: eda (GJ672_03915).
* N-Formylderivatives => Formate. 10-Formyltetrahydrofolate + H2O <=> Formate + Tetrahydrofolate (R00944, EC 3.5.1.10). Catalysed by formyltetrahydrofolate deformylase: purU (GJ672_02295).
* meso-Tartaric acid <=> 2-Hydroxy-3-oxosuccinate. meso-Tartaric acid + NAD+ <=> 2-Hydroxy-3-oxosuccinate + NADH + H+ (R02545, EC 1.1.1.93). Catalysed by tartrate dehydrogenase/decarboxylase / D-malate dehydrogenase: GJ672_00840.
* (R,R)-Tartaric acid <=> 2-Hydroxy-3-oxosuccinate. (R,R)-Tartaric acid + NAD+ <=> 2-Hydroxy-3-oxosuccinate + NADH + H+ (R06180, EC 1.1.1.93). Catalysed by tartrate dehydrogenase/decarboxylase / D-malate dehydrogenase: GJ672_00840.

## Modules complete in this genome
* Glyoxylate cycle (M00012)
